# Pyruvate metabolism - Methanochimaera problematica
KEGG pathway mefw00620
Organism: Methanochimaera problematica (Prokaryotes > Archaea > Methanobacteriota > Methanochimaera)
Projected from a reference pathway through KEGG orthologs, so not all of it need apply to this organism.
Class: Metabolism > Carbohydrate metabolism

## CAM (Crassulacean acid metabolism), dark (module M00168, complete in this genome)
1. Phosphoenolpyruvate + CO2 => Oxaloacetate. Orthophosphate + Oxaloacetate <=> H2O + Phosphoenolpyruvate + CO2 (R00345, EC 4.1.1.31). Catalysed by phosphoenolpyruvate carboxylase: F1737_07405.
2. Oxaloacetate <=> (S)-Malate. (S)-Malate + NAD+ <=> Oxaloacetate + NADH + H+ (R00342, EC 1.1.1.37). Catalysed by malate dehydrogenase: F1737_02790, F1737_10220.

## Further reactions
* Pyruvate <=> Acetyl-CoA. 2 Reduced ferredoxin + Acetyl-CoA + CO2 + 2 H+ <=> 2 Oxidized ferredoxin + Pyruvate + CoA (R01196, EC 1.2.7.1, 1.2.7.11). Catalysed by pyruvate ferredoxin oxidoreductase alpha subunit: porA (F1737_00135), porA (F1737_08365); pyruvate ferredoxin oxidoreductase beta subunit: F1737_00130, F1737_08370; pyruvate ferredoxin oxidoreductase delta subunit: F1737_00140, F1737_08355; pyruvate ferredoxin oxidoreductase gamma subunit: F1737_00145, F1737_08360; 2-oxoglutarate/2-oxoacid ferredoxin oxidoreductase subunit alpha: F1737_01580, F1737_03695; 2-oxoglutarate/2-oxoacid ferredoxin oxidoreductase subunit beta: F1737_01585, F1737_03690.
* Enzyme N6-(dihydrolipoyl)lysine <=> Enzyme N6-(lipoyl)lysine. Enzyme N6-(dihydrolipoyl)lysine + NAD+ <=> Enzyme N6-(lipoyl)lysine + NADH + H+ (R07618, EC 1.8.1.4). Catalysed by dihydrolipoyl dehydrogenase: F1737_00415.
* Pyruvate <=> Phosphoenolpyruvate. ATP + Pyruvate + H2O <=> AMP + Phosphoenolpyruvate + Orthophosphate (R00199, EC 2.7.9.2). Catalysed by pyruvate, water dikinase: ppsA (F1737_09310).
* Acetyl phosphate => Acetate. Acetyl phosphate + H2O <=> Acetate + Orthophosphate (R00317, EC 3.6.1.7). Catalysed by acylphosphatase: F1737_09095.
* Acetate <=> Acetyl adenylate. ATP + Acetate <=> Diphosphate + Acetyl adenylate (R00316, EC 6.2.1.1). Catalysed by acetyl-CoA synthetase: acs (F1737_00285), F1737_06195, F1737_06200.
* Acetyl adenylate <=> Acetyl-CoA. Acetyl adenylate + CoA <=> AMP + Acetyl-CoA (R00236, EC 6.2.1.1). Catalysed by acetyl-CoA synthetase: acs, F1737_06195, F1737_06200.
* Acetyl-CoA => Acetoacetyl-CoA. 2 Acetyl-CoA <=> CoA + Acetoacetyl-CoA (R00238, EC 2.3.1.9). Catalysed by acetyl-CoA C-acetyltransferase: F1737_08445.
* Acetyl-CoA => (R)-2-Hydroxybutane-1,2,4-tricarboxylate. Acetyl-CoA + H2O + 2-Oxoglutarate <=> (R)-2-Hydroxybutane-1,2,4-tricarboxylate + CoA (R00271, EC 2.3.3.14). Catalysed by methanogen homocitrate synthase: aksA (F1737_00615).
* Pyruvate => Oxaloacetate. ATP + Pyruvate + HCO3- <=> ADP + Orthophosphate + Oxaloacetate (R00344, EC 6.4.1.1). Catalysed by pyruvate carboxylase subunit A: F1737_04685; pyruvate carboxylase subunit B: F1737_04690.
* Acetyl-CoA => alpha-Isopropylmalate. alpha-Isopropylmalate + CoA <=> Acetyl-CoA + 3-Methyl-2-oxobutanoic acid + H2O (R01213, EC 2.3.3.13). Catalysed by 2-isopropylmalate synthase: F1737_09970.
* (S)-Malate <=> Fumarate. (S)-Malate <=> Fumarate + H2O (R01082, EC 4.2.1.2). Catalysed by fumarate hydratase subunit alpha: F1737_01565; fumarate hydratase subunit beta: F1737_01570.
* Ethanol <=> Acetaldehyde. Ethanol + NAD+ <=> Acetaldehyde + NADH + H+ (R00754, EC 1.1.1.1). Catalysed by alcohol dehydrogenase: F1737_05685.
* (R)-S-Lactoylglutathione => (R)-Lactate. (R)-S-Lactoylglutathione + H2O <=> Glutathione + (R)-Lactate (R01736, EC 3.1.2.6). Catalysed by hydroxyacylglutathione hydrolase: F1737_06540.

## Compounds on the reference map, across all species
Pyruvate; Acetyl-CoA; Acetate; Oxaloacetate; Succinate; Formate; Thiamin diphosphate; Phosphoenolpyruvate; Malonyl-CoA; Acetaldehyde; Fumarate; (S)-Malate; (S)-Lactate; Acetyl phosphate; (R)-Lactate; Acetoacetyl-CoA; (S)-Lactaldehyde; Ethanol; Methylglyoxal; (R)-Lactaldehyde; (R)-2-Hydroxybutane-1,2,4-tricarboxylate; (R)-2-Ethylmalate; alpha-Isopropylmalate; Acetylenedicarboxylate; (R)-S-Lactoylglutathione; 2-Hydroxyethylenedicarboxylate; 2-(alpha-Hydroxyethyl)thiamine diphosphate; Acetyl adenylate; 2-Propylmalate; Enzyme N6-(lipoyl)lysine; Enzyme N6-(dihydrolipoyl)lysine; [Dihydrolipoyllysine-residue acetyltransferase] S-acetyldihydrolipoyllysine

## Modules complete in this genome
* CAM (Crassulacean acid metabolism), dark (M00168)
* Pyruvate oxidation, pyruvate => acetyl-CoA (M00307)

## Related pathways
* Glycolysis / Gluconeogenesis; Citrate cycle (TCA cycle); Fatty acid biosynthesis; Alanine, aspartate and glutamate metabolism; Glycine, serine and threonine metabolism; Valine, leucine and isoleucine biosynthesis; Lysine biosynthesis; Glyoxylate and dicarboxylate metabolism; Propanoate metabolism; Butanoate metabolism; Nicotinate and nicotinamide metabolism
